Myo1e
Organism: Rattus norvegicus (translated from human by orthology)
Evidence: text mining, prediction, high-throughput screens or automatic expansion of pathway diagrams; not curated as such by hand
Identifier: Q63356
Protein name: Unconventional myosin-Ie

Text-mined or predicted regulation:
1. Prkca acts on Myo1e [NetworKIN; PMID 17570479]
2. A0A0G2JSI8 regulates transcription of Myo1e [HTRIdb, PAZAR, DoRothEA confidence D; PMID 20610535]
3. A6HQV2 represses transcription of Myo1e [TFactS, DoRothEA confidence D; PMID 18924150]
4. Transcription factors without a cited paper, each regulates transcription of Myo1e: A0A8I5ZMQ8, E2f4, Fos, Foxa1, Foxp1, Gata2, Gata3, Hnf4a, Prdm14, Tfap2c, Tp53, Zfp263 [PAZAR, DoRothEA confidence D]; A0A8I5ZPH2, A0A8I5ZW83, A6HL66, A6HRJ3, A6K2T4, Batf, Foxo1, Hnf1b, Mef2c, Nr3c1, Pax6, Prox1, Runx3, Sox11, Zc3h8, Znf750 [ReMap, DoRothEA confidence D]; A6IHU9 [HOCOMOCO, PAZAR, DoRothEA confidence C]; A6JIQ4 [ENCODE-proximal]; Ets1 [ARACNe-GTEx, PAZAR, DoRothEA confidence D]; Mitf [ARACNe-GTEx, PAZAR, ReMap, DoRothEA confidence B]; Otx2, Sox10 [JASPAR, ReMap, DoRothEA confidence C]; Prdm1 [ARACNe-GTEx, ReMap, DoRothEA confidence C]